Redox homeostasis > glutathione-based redox regulation > glutathione biosynthesis > gamma-glutamyl:cysteine ligase
Actinidia chinensis, MapMan bin assignment (PLAZA 5.0)

Identifier: 10.3.1.1
Parent bin: Redox homeostasis > glutathione-based redox regulation > glutathione biosynthesis

Genes assigned to this bin (1):
- Actinidia14558
